A KEGG organism pathway
Organism: Aristophania vespae (Prokaryotes > Bacteria > Alphaproteobacteria > Aristophania)
Projected from a reference pathway through KEGG orthologs, so not all of it need apply to this organism.

Reactions
  L-Alanine <=> D-Alanine (R00401, EC 5.1.1.1). Catalysed by alanine racemase: alr (GT348_04275).
  D-Alanine => D-Alanyl-D-alanine. ATP + 2 D-Alanine <=> ADP + Orthophosphate + D-Alanyl-D-alanine (R01150, EC 6.3.2.4). Catalysed by D-alanine-D-alanine ligase: GT348_05310.
  D-Glutamine => D-Glutamate. D-Glutamine + H2O <=> D-Glutamate + Ammonia (R01579, EC 3.5.1.2). Catalysed by phosphoribosylformylglycinamidine synthase subunit PurQ / glutaminase: purQ (GT348_03690).
  D-Glutamate => UDP-N-acetylmuramoyl-L-alanyl-D-glutamate. ATP + UDP-N-acetylmuramoyl-L-alanine + D-Glutamate <=> ADP + Orthophosphate + UDP-N-acetylmuramoyl-L-alanyl-D-glutamate (R02783, EC 6.3.2.9). Catalysed by UDP-N-acetylmuramoylalanine--D-glutamate ligase: murD (GT348_05285).
  LL-2,6-Diaminoheptanedioate <=> meso-2,6-Diaminoheptanedioate (R02735, EC 5.1.1.7). Catalysed by diaminopimelate epimerase: GT348_00500.
  meso-2,6-Diaminoheptanedioate => L-Lysine. meso-2,6-Diaminoheptanedioate <=> L-Lysine + CO2 (R00451, EC 4.1.1.20). Catalysed by diaminopimelate decarboxylase: lysA (GT348_03265).

The pathway described above: D-Amino acid metabolism - Aristophania vespae
KEGG pathway bomb00470
Class: Metabolism > Metabolism of other amino acids
